A KEGG organism pathway
Organism: Rhodococcus erythropolis CCM2595 (Prokaryotes > Bacteria > Actinomycetota > Rhodococcus)
Derived from the reference map by orthology, which does not show that the pathway is active here.

[Reaction sequence 1]
1) Propanoyl-CoA => (S)-Methylmalonyl-CoA. ATP + Propanoyl-CoA + HCO3- <=> ADP + Orthophosphate + (S)-Methylmalonyl-CoA (R01859, EC 6.4.1.3). Catalysed by acetyl-CoA/propionyl-CoA/long-chain acyl-CoA carboxylase, biotin carboxylase, biotin carboxyl carrier protein: O5Y_05705, O5Y_10125; acetyl-CoA/propionyl-CoA carboxylase carboxyl transferase subunit: O5Y_16900; propionyl-CoA/long-chain acyl-CoA carboxylase carboxyl transferase subunit: O5Y_10175.
2) (S)-Methylmalonyl-CoA <=> (R)-Methylmalonyl-CoA. (R)-Methylmalonyl-CoA <=> (S)-Methylmalonyl-CoA (R02765, EC 5.1.99.1). Catalysed by methylmalonyl-CoA/ethylmalonyl-CoA epimerase: O5Y_18050.
3) (R)-Methylmalonyl-CoA <=> Succinyl-CoA (R00833, EC 5.4.99.2). Catalysed by methylmalonyl-CoA mutase: O5Y_14160, O5Y_14165.

[Further reactions]
- Propanoyl-CoA <=> Propenoyl-CoA. Propanoyl-CoA + Oxygen <=> Propenoyl-CoA + Hydrogen peroxide (R12356, EC 1.3.3.6). Catalysed by acyl-CoA oxidase: O5Y_07945.
- Propenoyl-CoA <=> 3-Hydroxypropionyl-CoA. 3-Hydroxypropionyl-CoA <=> Propenoyl-CoA + H2O (R03045, EC 4.2.1.17). Catalysed by enoyl-CoA hydratase: O5Y_11075, O5Y_18350; 3-hydroxyacyl-CoA dehydrogenase / enoyl-CoA hydratase / 3-hydroxybutyryl-CoA epimerase: O5Y_01865.
- 3-Oxopropanoate => Acetyl-CoA. 3-Oxopropanoate + CoA + NAD+ <=> Acetyl-CoA + CO2 + NADH + H+ (R00705, EC 1.2.1.18, 1.2.1.27). Catalysed by malonate-semialdehyde dehydrogenase (acetylating) / methylmalonate-semialdehyde dehydrogenase: O5Y_09675, O5Y_18370.
- 3-Oxopropanoate => Acetyl-CoA. 3-Oxopropanoate + CoA + NADP+ <=> Acetyl-CoA + CO2 + NADPH + H+ (R00706, EC 1.2.1.18). Catalysed by malonate-semialdehyde dehydrogenase (acetylating) / methylmalonate-semialdehyde dehydrogenase: O5Y_09675, O5Y_18370.
- Oxaloacetate + Propanoyl-CoA <=> 2-Methylcitrate. 2-Methylcitrate + CoA <=> Propanoyl-CoA + Oxaloacetate + H2O (R00931, EC 2.3.3.5). Catalysed by 2-methylcitrate synthase: O5Y_23860.
- 2-Methylcitrate => (Z)-But-2-ene-1,2,3-tricarboxylate. 2-Methylcitrate <=> (Z)-But-2-ene-1,2,3-tricarboxylate + H2O (R04424, EC 4.2.1.79). Catalysed by 2-methylcitrate dehydratase: O5Y_23870.
- (Z)-But-2-ene-1,2,3-tricarboxylate <=> (2S,3R)-3-Hydroxybutane-1,2,3-tricarboxylate. (2S,3R)-3-Hydroxybutane-1,2,3-tricarboxylate <=> (Z)-But-2-ene-1,2,3-tricarboxylate + H2O (R04425, EC 4.2.1.99). Catalysed by aconitate hydratase A / 2-methylisocitrate dehydratase: O5Y_14060.
- (2S,3R)-3-Hydroxybutane-1,2,3-tricarboxylate <=> Succinate. (2S,3R)-3-Hydroxybutane-1,2,3-tricarboxylate <=> Pyruvate + Succinate (R00409, EC 4.1.3.30). Catalysed by isocitrate/methylisocitrate lyase: O5Y_07490; methylisocitrate lyase: O5Y_23865.
- Propanoyl-CoA <=> Propionyladenylate. Propionyladenylate + CoA <=> AMP + Propanoyl-CoA (R00926, EC 6.2.1.1, 6.2.1.17). Catalysed by acetyl-CoA synthetase: O5Y_02390, O5Y_11715, O5Y_27435; propionyl-CoA synthetase: O5Y_21540.
- Propionyladenylate <=> Propanoate. ATP + Propanoate <=> Diphosphate + Propionyladenylate (R01354, EC 6.2.1.1, 6.2.1.17). Catalysed by acetyl-CoA synthetase: O5Y_02390, O5Y_11715, O5Y_27435; propionyl-CoA synthetase: O5Y_21540.
- Propanoyl phosphate <=> Propanoyl-CoA. Propanoyl-CoA + Orthophosphate <=> Propanoyl phosphate + CoA (R00921, EC 2.3.1.8). Catalysed by phosphate acetyltransferase: O5Y_06975.
- Thiamin diphosphate + 2-Oxobutanoate => 2-(alpha-Hydroxypropyl)thiamine diphosphate. 2-Oxobutanoate + Thiamin diphosphate <=> 2-(alpha-Hydroxypropyl)thiamine diphosphate + CO2 (R10996, EC 1.2.4.4). Catalysed by 2-oxoisovalerate dehydrogenase E1 component subunit alpha: O5Y_18520, O5Y_28690; 2-oxoisovalerate dehydrogenase E1 component subunit beta: O5Y_18525, O5Y_28685.
- 2-(alpha-Hydroxypropyl)thiamine diphosphate + Enzyme N6-(lipoyl)lysine <=> Enzyme N6-(S-propyldihydrolipoyl)lysine + Thiamin diphosphate (R10997, EC 1.2.4.4). Catalysed by 2-oxoisovalerate dehydrogenase E1 component subunit alpha: O5Y_18520, O5Y_28690; 2-oxoisovalerate dehydrogenase E1 component subunit beta: O5Y_18525, O5Y_28685.
- Enzyme N6-(S-propyldihydrolipoyl)lysine => Enzyme N6-(dihydrolipoyl)lysine + Propanoyl-CoA. Propanoyl-CoA + Enzyme N6-(dihydrolipoyl)lysine <=> CoA + Enzyme N6-(S-propyldihydrolipoyl)lysine (R10998, EC 2.3.1.168). Catalysed by 2-oxoisovalerate dehydrogenase E2 component (dihydrolipoyl transacylase): O5Y_18530, O5Y_28680.
- Enzyme N6-(dihydrolipoyl)lysine => Enzyme N6-(lipoyl)lysine. Enzyme N6-(dihydrolipoyl)lysine + NAD+ <=> Enzyme N6-(lipoyl)lysine + NADH + H+ (R07618, EC 1.8.1.4). Catalysed by dihydrolipoyl dehydrogenase: O5Y_07310, O5Y_21660, O5Y_28675.
- Propanoate <=> Propanoyl phosphate. ATP + Propanoate <=> ADP + Propanoyl phosphate (R01353, EC 2.7.2.1). Catalysed by acetate kinase: O5Y_06980.
- Propenoyl-CoA => Propanoyl-CoA. Propanoyl-CoA + NADP+ <=> Propenoyl-CoA + NADPH + H+ (R00919, EC 1.3.1.-). Catalysed by acrylyl-CoA reductase (NADPH): O5Y_24495.
- beta-Alanine <=> 3-Oxopropanoate. beta-Alanine + 2-Oxoglutarate <=> 3-Oxopropanoate + L-Glutamate (R00908, EC 2.6.1.19). Catalysed by 4-aminobutyrate aminotransferase / (S)-3-amino-2-methylpropionate transaminase / 5-aminovalerate transaminase: O5Y_02780, O5Y_26530.
- Acetyl-CoA => Malonyl-CoA. ATP + Acetyl-CoA + HCO3- <=> ADP + Orthophosphate + Malonyl-CoA (R00742, EC 6.4.1.2). Catalysed by acetyl-CoA carboxylase biotin carboxyl carrier protein: O5Y_10460; acetyl-CoA/propionyl-CoA/long-chain acyl-CoA carboxylase, biotin carboxylase, biotin carboxyl carrier protein: O5Y_05705, O5Y_10125; acetyl-CoA/propionyl-CoA carboxylase carboxyl transferase subunit: O5Y_16900.
- (S)-Methylmalonate semialdehyde => Propanoyl-CoA. (S)-Methylmalonate semialdehyde + CoA + NAD+ <=> Propanoyl-CoA + CO2 + NADH + H+ (R00935, EC 1.2.1.27). Catalysed by malonate-semialdehyde dehydrogenase (acetylating) / methylmalonate-semialdehyde dehydrogenase: O5Y_09675, O5Y_18370.
- Succinate <=> Succinyl-CoA. ATP + Succinate + CoA <=> ADP + Orthophosphate + Succinyl-CoA (R00405, EC 6.2.1.5). Catalysed by succinyl-CoA synthetase alpha subunit: O5Y_20795; succinyl-CoA synthetase beta subunit: sucC (O5Y_20800).
- 2-Hydroxybutanoic acid <=> 2-Oxobutanoate. 2-Hydroxybutanoic acid + NAD+ <=> 2-Oxobutanoate + NADH + H+ (R01000, EC 1.1.1.27). Catalysed by L-lactate dehydrogenase: O5Y_19730.

The pathway described above: Propanoate metabolism - Rhodococcus erythropolis CCM2595
KEGG pathway rey00640
Class: Metabolism > Carbohydrate metabolism

[Modules complete in this genome]
- Propanoyl-CoA metabolism, propanoyl-CoA => succinyl-CoA (M00741)
- Methylcitrate cycle (M00982)
